Organism: Trifolium pratense
Source: MapMan bin assignment (PLAZA 5.0)

Genes assigned to this bin (2):
- TPR.G24845
- TPR.G31377

MapMan bin: Cellular respiration > oxidative phosphorylation > cytochrome c oxidase complex > core components > component COX6b
Identifier: 2.4.5.1.7
Parent bin: Cellular respiration > oxidative phosphorylation > cytochrome c oxidase complex > core components
